MapMan bin: Protein biosynthesis > organelle machinery > translation termination > peptide chain release factor (PrfB)
Species: Oryza brachyantha
Database: MapMan bin assignment (PLAZA 5.0)
Identifier: 17.7.5.2
Parent bin: Protein biosynthesis > organelle machinery > translation termination

Genes assigned to this bin (3):
- LOC102721817 (peptide chain release factor PrfB2, chloroplastic)
- OB05G22360
- OB07G23710
